AMP biosynthesis via salvage pathway in Arcticibacter svalbardensis MN12-7

Class: Purine metabolism. Proteins placed by automatic annotation (unreviewed entries).

Sub-pathway: AMP from ADP
Step 1 of 1: adenylate kinase (EC 2.7.4.3). Genes: adk (ADIARSV_4338, R9GLE3)
  AMP + ATP = 2 ADP [RHEA:12973]

Sub-pathway: AMP from adenine
Step 1 of 1: adenine phosphoribosyltransferase (EC 2.4.2.7). Genes: apt (ADIARSV_4343, R9GLE6)
  AMP + diphosphate = 5-phospho-alpha-D-ribose 1-diphosphate + adenine [RHEA:16609]
